Thymidylate biosynthesis in Allosaccharopolyspora coralli E2A

Genome GCF_009664835.1 (Actinomycetota); 6 of 7 orthologous groups present.

- NrdD, Anaerobic ribonucleoside-triphosphate reductase (COG1328; EC 1.1.98.6): GIY23_RS05660 (WP_187352037.1, 938 aa)
  a ribonucleoside 5'-triphosphate + formate + H(+) = a 2'-deoxyribonucleoside 5'-triphosphate + CO2 + H2O
- Dcd, dCTP deaminase (COG0717; EC 3.5.4.13): GIY23_RS21955 (WP_154078386.1, 194 aa)
  dCTP + H2O + H(+) = dUTP + NH4(+)
- Dut, dUTP pyrophosphatase (dUTPase) (COG0756; EC 3.6.1.23): GIY23_RS08100 (WP_154076084.1, 164 aa)
  dUTP + H2O = dUMP + diphosphate + H(+)
- ThyA, Thymidylate synthase (COG0207; EC 2.1.1.45): GIY23_RS11300 (WP_154076612.1, 344 aa)
  dUMP + (6R)-5,10-methylene-5,6,7,8-tetrahydrofolate = 7,8-dihydrofolate + dTMP
- ThyX, Thymidylate synthase, FAD-dependent (COG1351; EC 2.1.1.148): GIY23_RS16655 (WP_154077507.1, 250 aa)
  dUMP + (6R)-5,10-methylene-5,6,7,8-tetrahydrofolate + NADPH + H(+) = dTMP + (6S)-5,6,7,8-tetrahydrofolate + NADP(+)
- Tmk, Thymidylate kinase (COG0125; EC 2.7.4.9): GIY23_RS18745 (WP_154077864.1, 225 aa)
  dTMP + ATP = dTDP + ADP
Not found in this genome: Dut2 (COG4508)
